Organism: Leptospira neocaledonica. Proteins placed by automatic annotation (unreviewed entries).

Sub-pathway: (S)-dihydroorotate from bicarbonate
Step 1 of 3: carbamoyl-phosphate synthase (glutamine-hydrolyzing) (EC 6.3.5.5); glutaminase (EC 3.5.1.2). Genes: carA (CH365_10610, A0A2M9ZYR4)
  hydrogencarbonate + L-glutamine + 2 ATP + H2O = carbamoyl phosphate + L-glutamate + 2 ADP + phosphate + 2 H(+) [RHEA:18633]
  L-glutamine + H2O = L-glutamate + NH4(+) [RHEA:15889]
Step 1 of 3: carbamoyl-phosphate synthase (glutamine-hydrolyzing) (EC 6.3.5.5); carbamoyl-phosphate synthase (ammonia) (EC 6.3.4.16). Genes: carB (CH365_10400, A0A2M9ZYK3)
  hydrogencarbonate + L-glutamine + 2 ATP + H2O = carbamoyl phosphate + L-glutamate + 2 ADP + phosphate + 2 H(+) [RHEA:18633]
  hydrogencarbonate + NH4(+) + 2 ATP = carbamoyl phosphate + 2 ADP + phosphate + 2 H(+) [RHEA:18029]
Step 2 of 3: aspartate carbamoyltransferase (EC 2.1.3.2). Genes: pyrB (CH365_12520, A0A2M9ZY30)
  carbamoyl phosphate + L-aspartate = N-carbamoyl-L-aspartate + phosphate + H(+) [RHEA:20013]

Sub-pathway: orotate from (S)-dihydroorotate (quinone route)
Step 1 of 1: dihydroorotate dehydrogenase (quinone) (EC 1.3.5.2). Genes: pyrD (CH365_06145, A0A2N0A113)
  (S)-dihydroorotate + a quinone = orotate + a quinol [RHEA:30187]

Sub-pathway: UMP from orotate
Step 1 of 2: orotate phosphoribosyltransferase (EC 2.4.2.10). Genes: pyrE (CH365_18690, A0A2M9ZU42)
  orotidine 5'-phosphate + diphosphate = orotate + 5-phospho-alpha-D-ribose 1-diphosphate [RHEA:10380]
Step 2 of 2: orotidine-5'-phosphate decarboxylase (EC 4.1.1.23). Genes: pyrF (CH365_14340, A0A2M9ZX12)
  orotidine 5'-phosphate + H(+) = UMP + CO2 [RHEA:11596]

Pathway: UMP biosynthesis via de novo pathway (pyrimidine metabolism) in Leptospira neocaledonica.
